Cell cycle - Caulobacter - Pseudovibrio sp. FO-BEG1
KEGG pathway psf04112
Organism: Pseudovibrio sp. FO-BEG1 (Prokaryotes > Bacteria > Alphaproteobacteria > Pseudovibrio)
Derived from the reference map by orthology, which does not show that the pathway is active here.
Class: Cellular Processes > Cell growth and death

Cell cycle progression of Caulobacter crescentus is implemented by an elaborate transcriptional regulatory network. During the life cycle, Caulobacter divides asymmetrically producing two distinct cell types with specialized development programs. The sessile stalked cell immediately initiates a new round of division cycle, whereas the motile swarmer cell remains in the G1 phase for a defined interval before differentiating into the stalked cell and entering into the S phase. The division process is centered around three master regulator proteins, DnaA, GcrA, and CtrA. DnaA and GcrA together drive the synthesis of proteins needed to complete DNA replication. CtrA controls the transcription of a diverse group of genes, which are required for essential morphological, metabolic, and cell cycle events.

Interactions and regulation (reference wiring, genes placed by orthology)
  Key: -> activation, -| inhibition, => induced expression, =| repressed expression, --- binding, -+- dissociation, ..> indirect effect, -/- lost interaction, ... state change.
  PSE_0409 [dnaA] => PSE_1695 [gcrA]; PSE_1737 [podJ]; PSE_2713 [dnaB]
  PSE_1737 [podJ] --- PSE_2489 [pleC]/PSE_2559 [pleC]
  PSE_2489 [pleC]/PSE_2559 [pleC] -| PSE_3791 [divK] (dephosphorylation)
  PSE_3791 [divK] -| PSE_4074 [cckA]
  PSE_4074 [cckA] -> PSE_4654 [chpT] (phosphorylation)
  PSE_4654 [chpT] -> PSE_4642 [ctrA] (phosphorylation)
  PSE_4654 [chpT] -| PSE_4773 [cpdR] (phosphorylation)
  PSE_4642 [ctrA] => PSE_3791 [divK]; ftsQ; ftsZ; ftsA; PSE_4273 [ftsW]; murG; PSE_1585 [ccrM]; PSE_0019 [flp]/PSE_1069 [flp]/PSE_2576 [flp]; PSE_3007 [dgcB]; PSE_4724 [rcdA]
  PSE_4642 [ctrA] =| PSE_1737 [podJ]
  PSE_1695 [gcrA] => PSE_4642 [ctrA]; PSE_1737 [podJ]; PSE_2489 [pleC]/PSE_2559 [pleC]
  PSE_1695 [gcrA] =| PSE_2713 [dnaB]
  lon -| PSE_1585 [ccrM]
  the complex of clpP/PSE_3821 [clpP] + clpX -| PSE_4642 [ctrA]
  the complex of clpP/PSE_3821 [clpP] + clpX -| PSE_4773 [cpdR]

Genes
  lon (PSE_3446): ATP-dependent protease La [K01338; EC 3.4.21.53]
  clpP (PSE_3448): ATP-dependent Clp protease proteolytic subunit (Endopeptidase Clp) [K01358; EC 3.4.21.92]
  PSE_3821: Clp protease [K01358; EC 3.4.21.92]
  PSE_0409: chromosomal replication initiation protein [K02313]
  PSE_2713: DNA helicase, DnaB type [K02314; EC 5.6.2.3]
  murG (PSE_4272): UDP-N-acetylglucosamine--N-acetylmuramyl [K02563; EC 2.4.1.227]
  PSE_0019: Flp/Fap pilin component [K02651]
  PSE_1069: hypothetical protein [K02651]
  PSE_2576: Flp/Fap pilin component [K02651]
  ftsZ (PSE_4266): cell division protein FtsZ [K03531]
  clpX (PSE_3447): ATP-dependent Clp protease ATP-binding subunit ClpX [K03544]
  PSE_4273: cell cycle protein [K03588; EC 2.4.99.28]
  ftsQ (PSE_4268): Cell division protein FtsQ [K03589]
  ftsA (PSE_4267): Cell division protein FtsA [K03590]
  PSE_2489: multi-sensor signal transduction histidine kinase [K07716; EC 2.7.13.3]
  PSE_2559: integral membrane sensor signal transduction histidine kinase [K07716; EC 2.7.13.3]
  PSE_3791: response regulator receiver protein [K11443]
  PSE_3404: Peptidase family M50 [K11749; EC 3.4.24.-]
  PSE_1585: DNA methylase N-4/N-6 domain protein [K13581; EC 2.1.1.72]
  PSE_1737: localization factor PodJL [K13582]
  PSE_1695: GcrA cell cycle regulator [K13583]
  PSE_4642: two component transcriptional regulator, winged helix family [K13584]
  PSE_4074: multi-sensor hybrid histidine kinase [K13587; EC 2.7.13.3]
  PSE_4654: hypothetical protein [K13588]
  PSE_4773: response regulator receiver protein [K13589]
  PSE_3007: diguanylate cyclase [K13590; EC 2.7.7.65]
  PSE_4724: regulator of CtrA degradation [K13592]
  PSE_1494: cyclic-di-GMP phosphodiesterase, flagellum assembly factor TipF [K13593]
